A KEGG organism pathway
Organism: Sulfurihydrogenibium sp. YO3AOP1 (Prokaryotes > Bacteria > Aquificota > Sulfurihydrogenibium)
Projected from a reference pathway through KEGG orthologs, so not all of it need apply to this organism.

## Genes
* SYO3AOP1_0298: DNA-directed RNA polymerase, beta subunit [K03043; EC 2.7.7.6]
* SYO3AOP1_0297: DNA-directed RNA polymerase, beta' subunit [K03046; EC 2.7.7.6]
* SYO3AOP1_0263: DNA-directed RNA polymerase, alpha subunit [K03040; EC 2.7.7.6]
* SYO3AOP1_0873: DNA-directed RNA polymerase, omega subunit [K03060; EC 2.7.7.6]

This pathway is RNA polymerase - Sulfurihydrogenibium sp. YO3AOP1.
KEGG pathway sul03020
Class: Genetic Information Processing > Transcription
